EMBL GEMs bacterium 2013Arg42i 2013Ark11: Exchange and demand reactions
Organism: bacterium 2013Arg42i 2013Ark11
93 reactions.

Boundary reactions, extracellular space, both ways: H2O; H+; 2-Oxobutanoate; L-Leucine; 4-Aminobenzoate; 4-Hydroxybenzoate; L-Alanine; 4-Hydroxy-L-threonine; Chloride; Acetaldehyde; Acetate; Phosphate; Ammonium; Agmatine; D-Alanyl-D-alanine; L-Asparagine; D-Alanine; Glycine; L-Threonine; L-Arginine; Cys-Gly; D Arabinose; Fe3+; L-Phenylalanine; Potassium; L-Proline; Methanol; Butyrate (n-C4:0); Benzoate; Calcium; Citrate; Magnesium; Mn2+; Co2+; Zinc; CO2; Cu2+; O2; L-Glutamate; Decanoate (n-C10:0); Dodecanoate (n-C12:0); D-Serine; Hexadecanoate (n-C16:0); Hexadecenoate (n-C16:1); Octadecanoate (n-C18:0); Octadecenoate (n-C18:1); Tetradecanoate (n-C14:0); Ethanolamine; Ethanol; H2; Fe2+; Enterochelin; Fe-enterobactin; Folate; Sn-Glycero-3-phosphoethanolamine; Reduced glutathione; D-Glucuronate; Glycerol 3-phosphate; Glycolate; Glycerol; Oxidized glutathione; Hydrogen peroxide; Guanine; Hydrogen sulfide; L-Histidine; Hypoxanthine; Hexanoate (n-C6:0); L-Isoleucine; L-Methionine; Nitrite; Nitrate; Octanoate (n-C8:0); L Ornithine; (R)-Pantothenate; Propionate (n-C3:0); Pyruvate; Quinate; Sulfate; L-Tryptophan; L-Tyrosine; L-Valine; Shikimate; Sulfur; Thiamin; Thymine; Toluene; Thiosulfate; Tetradecenoate (n-C14:1); Xanthosine.

Boundary reactions, cytosol, leaves the system: 2-Octaprenyl-6-hydroxyphenol; 5'-deoxyribose; Heme O; Lipoate (protein bound).